# RNA biosynthesis > RNA polymerase I-dependent transcription > transcription initiation factor (CCG/MEE12)

Organism: Trifolium pratense
Source: MapMan bin assignment (PLAZA 5.0)

Genes assigned to this bin (2):
- TPR.G16225
- TPR.G27077

Identifier: 15.2.3
Parent bin: RNA biosynthesis > RNA polymerase I-dependent transcription
